N-acetylneuraminate degradation in Candidatus Galacturonatibacter soehngenii

Class: Amino-sugar metabolism. Proteins placed by automatic annotation (unreviewed entries).

Sub-pathway: D-fructose 6-phosphate from N-acetylneuraminate
Step 5 of 5: glucosamine-6-phosphate deaminase (EC 3.5.99.6). Genes: nagB (F7O84_15095, A0A7V7QIP5), nagB (F7O84_07455, A0A7V7QIS9)
  alpha-D-glucosamine 6-phosphate + H2O = beta-D-fructose 6-phosphate + NH4(+) [RHEA:12172]
